Chlorophyll biosynthesis in Pseudideonella sakaiensis

Class: Porphyrin-containing compound metabolism. Proteins placed by automatic annotation (unreviewed entries).

Member: magnesium-protoporphyrin IX monomethyl ester (oxidative) cyclase (EC 1.14.13.81). Genes: acsF (ISF6_4554, A0A0K8NVS5)
  Mg-protoporphyrin IX 13-monomethyl ester + 3 NADPH + 3 O2 + 2 H(+) = 3,8-divinyl protochlorophyllide a + 3 NADP(+) + 5 H2O [RHEA:33235]
Member: 3,8-divinyl protochlorophyllide a 8-vinyl-reductase (NADPH) (EC 1.3.1.75). Genes: ISF6_2373 (A0A0K8P1N5)
  protochlorophyllide a + NADP(+) = 3,8-divinyl protochlorophyllide a + NADPH + H(+) [RHEA:48884]
